Grk2
Organism: Rattus norvegicus (translated from human by orthology)
Modification: phosphorylation

Substrates and sites (the sources may list a subunit or partner of the modifying enzyme):
1. Adra2a: Ser311 [HPRD, PhosphoSite, SIGNOR, phosphoELM; PMID 7876239]; Ser312 [HPRD, PhosphoSite, SIGNOR, phosphoELM; PMID 7876239]; Ser313 [HPRD, PhosphoSite, SIGNOR, phosphoELM; PMID 7876239]; Ser314 [HPRD, PhosphoSite, SIGNOR, phosphoELM; PMID 19651622, 7876239]
2. Bdkrb2: Ser371 [SIGNOR; PMID 11517230]; Ser371 [HPRD, KEA, PhosphoSite, SIGNOR, phosphoELM; PMID 11517230]; Ser378 [SIGNOR; PMID 11517230]; Ser378 [HPRD, KEA, PhosphoSite, SIGNOR, phosphoELM; PMID 11517230]; Ser380 [SIGNOR; PMID 11517230]; Ser380 [HPRD, KEA, PhosphoSite, SIGNOR, phosphoELM; PMID 11517230]
3. Chrm2: Ser232 [PhosphoSite, phosphoELM]; Ser234 [PhosphoSite, phosphoELM]; Thr271 [PhosphoSite, phosphoELM]; Ser282 [PhosphoSite, phosphoELM]; Ser283 [PhosphoSite, phosphoELM]; Ser286 [PhosphoSite, phosphoELM]; Thr287 [PhosphoSite, phosphoELM]; Ser288 [PhosphoSite, phosphoELM]; Ser290 [PhosphoSite, phosphoELM]; Ser294 [PhosphoSite, phosphoELM]; Thr302 [PhosphoSite, phosphoELM]; Thr307 [PhosphoSite, phosphoELM]; Ser309 [PhosphoSite, phosphoELM]; Thr310 [PhosphoSite, phosphoELM]; Ser311 [PhosphoSite, phosphoELM]
4. Cltb: Ser205 [SIGNOR; PMID 22704991]; Ser205 [PhosphoSite, SIGNOR; PMID 22704991]
5. Ezr: Thr567 [HPRD, KEA, PhosphoNetworks, PhosphoSite, REACH, SIGNOR, phosphoELM; PMID 10970850, 11387207, 14504278, 15531580, 15843435, 21903131]; Thr567 [SIGNOR; PMID 15843435]
6. Igf1r: Ser1279 [PhosphoSite, SIGNOR; PMID 22509025]
7. Irs1: Ser612 [PhosphoSite]; Ser635 [PhosphoSite]
8. Mapk14: Thr123 [SIGNOR; PMID 17055984]
9. Mc4r: Thr312 [SIGNOR; PMID 12639913]; Thr312 [HPRD, KEA, PhosphoSite, SIGNOR, phosphoELM; PMID 12639913]
10. Msn: Thr558 [HPRD, PhosphoSite, phosphoELM]
11. Oprd1: Thr358 [HPRD, KEA, PhosphoSite, SIGNOR, phosphoELM; PMID 11040053]; Thr358 [SIGNOR; PMID 11040053]; Thr361 [HPRD, KEA, PhosphoSite, phosphoELM; PMID 11040053]; Ser363 [HPRD, KEA, PhosphoSite, SIGNOR, phosphoELM; PMID 11040053]; Ser363 [SIGNOR; PMID 11040053]
12. Oprk1: Ser356 [PhosphoSite]; Thr357 [PhosphoSite]
13. Oprl1: Ser348 [PhosphoSite]; Thr362 [PhosphoSite]
14. Oprm1: Thr354 [SIGNOR; PMID 12123746]; Ser356 [SIGNOR; PMID 12123746]; Thr370 [PhosphoSite]; Ser375 [PhosphoSite]; Ser375 [PhosphoSite]
15. Rplp2: Ser102 [HPRD, KEA, PhosphoSite, SIGNOR, phosphoELM; PMID 12379128, 14997482, 16565220, 18212344, 18452278, 18669648, 18691976, 19691289, 20068231, 20166139, 20230923, 16094384, 17081983]; Ser102 [PhosphoSite, SIGNOR; PMID 12379128]; Ser105 [HPRD, KEA, PhosphoSite, SIGNOR, phosphoELM; PMID 12379128, 14729942, 16565220, 18212344, 18452278, 18669648, 18691976, 19691289, 20068231, 20166139, 20230923, 16094384, 17081983]; Ser105 [PhosphoSite, SIGNOR; PMID 12379128]
16. Slc9a5: Ser711 [PhosphoSite, SIGNOR; PMID 21296876]; Ser713 [PhosphoSite, SIGNOR; PMID 21296876]; Thr716 [PhosphoSite, SIGNOR; PMID 21296876]
17. Smad2: Thr197 [PhosphoSite]
18. Snca: Ser129 [HPRD, KEA, PhosphoSite, SIGNOR, Sparser, dbPTM, phosphoELM; PMID 10617630, 10852916, 11813001, 31057362]; Ser129 [SIGNOR; PMID 10852916]
19. Sstr2: Ser341 [PhosphoSite]; Ser343 [PhosphoSite]; Thr353 [PhosphoSite]; Thr354 [PhosphoSite]; Thr356 [PhosphoSite]; Thr359 [PhosphoSite]
20. Stk3: Ser316 [REACH, RLIMS-P, SIGNOR, Sparser; PMID 23904266]
21. Trhr: Ser355 [PhosphoSite]; Ser360 [PhosphoSite]; Ser364 [PhosphoSite]; Thr365 [PhosphoSite]
22. Tubb3: Thr409 [KEA, phosphoELM; PMID 12631274]; Ser420 [KEA, PhosphoNetworks, phosphoELM; PMID 12631274]; Ser444 [HPRD, KEA, PhosphoNetworks, phosphoELM; PMID 12631274, 8619990]
23. Tubb5: Thr409 [PhosphoSite]; Ser420 [PhosphoSite]